Valine, leucine and isoleucine degradation - Pseudoduganella armeniaca
KEGG pathway masz00280
Organism: Pseudoduganella armeniaca (Prokaryotes > Bacteria > Betaproteobacteria > Pseudoduganella)
The steps and any description are KEGG's general ones. This genome's genes are matched to them by orthology.
Class: Metabolism > Amino acid metabolism

Leucine degradation, leucine => acetoacetate + acetyl-CoA (module M00036, partly present)
Step 1: L-Leucine <=> 4-Methyl-2-oxopentanoate. L-Leucine + 2-Oxoglutarate <=> 4-Methyl-2-oxopentanoate + L-Glutamate (R01090, EC 2.6.1.42). Catalysed by branched-chain amino acid aminotransferase: C9I28_10890, C9I28_05905.
Step 2: 4-Methyl-2-oxopentanoate + Enzyme N6-(lipoyl)lysine => [Dihydrolipoyllysine-residue (2-methylpropanoyl)transferase] S-(3-methylbutanoyl)dihydrolipoyllysine. Reaction R07601 then R07602. No gene is listed for this step.
Step 3: [Dihydrolipoyllysine-residue (2-methylpropanoyl)transferase] S-(3-methylbutanoyl)dihydrolipoyllysine => 3-Methylbutanoyl-CoA + Enzyme N6-(dihydrolipoyl)lysine. Reaction R04097. No gene is listed for this step.
Step 4: Enzyme N6-(dihydrolipoyl)lysine => Enzyme N6-(lipoyl)lysine. Enzyme N6-(dihydrolipoyl)lysine + NAD+ <=> Enzyme N6-(lipoyl)lysine + NADH + H+ (R07618, EC 1.8.1.4). Catalysed by dihydrolipoyl dehydrogenase: C9I28_00745, lpdA (C9I28_21320), lpdA (C9I28_23520).
Step 5: From the product of step 3: 3-Methylbutanoyl-CoA => 3-Methylcrotonyl-CoA. 3-Methylbutanoyl-CoA + FAD <=> 3-Methylcrotonyl-CoA + FADH2 (R04095, EC 1.3.8.4, 1.3.8.7). Catalysed by acyl-CoA dehydrogenase: C9I28_09635, C9I28_13945, C9I28_24410, C9I28_03135; isovaleryl-CoA dehydrogenase: C9I28_01035, C9I28_13615.
Step 6: 3-Methylcrotonyl-CoA => 3-Methylglutaconyl-CoA. ATP + 3-Methylcrotonyl-CoA + HCO3- <=> ADP + Orthophosphate + 3-Methylglutaconyl-CoA (R04138, EC 6.4.1.4). Catalysed by 3-methylcrotonyl-CoA carboxylase beta subunit: C9I28_01215.
Step 7: 3-Methylglutaconyl-CoA <=> (S)-3-Hydroxy-3-methylglutaryl-CoA. (S)-3-Hydroxy-3-methylglutaryl-CoA <=> 3-Methylglutaconyl-CoA + H2O (R02085, EC 4.2.1.18). Catalysed by methylglutaconyl-CoA hydratase: C9I28_01220.
Step 8: (S)-3-Hydroxy-3-methylglutaryl-CoA => Acetoacetate. (S)-3-Hydroxy-3-methylglutaryl-CoA <=> Acetyl-CoA + Acetoacetate (R01360, EC 4.1.3.4). Catalysed by hydroxymethylglutaryl-CoA lyase: C9I28_01255.

Further reactions
  (S)-2-Methylbutanoyl-CoA => 2-Methylbut-2-enoyl-CoA. (S)-2-Methylbutanoyl-CoA + Acceptor <=> 2-Methylbut-2-enoyl-CoA + Reduced acceptor (R03172, EC 1.3.8.1, 1.3.8.7). Catalysed by butyryl-CoA dehydrogenase: C9I28_01055; acyl-CoA dehydrogenase: C9I28_09635, C9I28_13945, C9I28_24410, C9I28_03135.
  2-Methylacetoacetyl-CoA => Propanoyl-CoA + Acetyl-CoA. Propanoyl-CoA + Acetyl-CoA <=> CoA + 2-Methylacetoacetyl-CoA (R00927, EC 2.3.1.16). Catalysed by acetyl-CoA acyltransferase: C9I28_25715.
  Acetyl-CoA <=> Acetoacetyl-CoA. 2 Acetyl-CoA <=> CoA + Acetoacetyl-CoA (R00238, EC 2.3.1.16, 2.3.1.9). Catalysed by acetyl-CoA C-acetyltransferase: C9I28_15045, C9I28_01045, C9I28_25895, C9I28_24475, C9I28_02545; acetyl-CoA acyltransferase: C9I28_25715.
  2-Methylpropanoyl-CoA => 2-Methylprop-2-enoyl-CoA. 2-Methylpropanoyl-CoA + Acceptor <=> 2-Methylprop-2-enoyl-CoA + Reduced acceptor (R02661, EC 1.3.8.1, 1.3.8.7). Catalysed by butyryl-CoA dehydrogenase: C9I28_01055; acyl-CoA dehydrogenase: C9I28_09635, C9I28_13945, C9I28_24410, C9I28_03135.
  (S)-Methylmalonate semialdehyde => Methylmalonate. (S)-Methylmalonate semialdehyde + NAD+ + H2O <=> Methylmalonate + NADH + H+ (R03869, EC 1.2.1.3). Catalysed by aldehyde dehydrogenase (NAD+): C9I28_07570, C9I28_24425.
  Acetoacetate <=> Acetoacetyl-CoA. Succinyl-CoA + Acetoacetate <=> Succinate + Acetoacetyl-CoA (R00410, EC 2.8.3.5). Catalysed by 3-oxoacid CoA-transferase subunit A: C9I28_17860; 3-oxoacid CoA-transferase subunit B: C9I28_17855.
  L-Valine <=> 3-Methyl-2-oxobutanoic acid. L-Valine + 2-Oxoglutarate <=> 3-Methyl-2-oxobutanoic acid + L-Glutamate (R01214, EC 2.6.1.42). Catalysed by branched-chain amino acid aminotransferase: C9I28_10890, C9I28_05905.
  2-Methyl-3-oxopropanoate => Propanoyl-CoA. 2-Methyl-3-oxopropanoate + CoA + NAD+ <=> Propanoyl-CoA + CO2 + NADH + H+ (R00922, EC 1.2.1.27). Catalysed by malonate-semialdehyde dehydrogenase (acetylating) / methylmalonate-semialdehyde dehydrogenase: mmsA (C9I28_07640).
  L-Isoleucine <=> (S)-3-Methyl-2-oxopentanoic acid. L-Isoleucine + 2-Oxoglutarate <=> (S)-3-Methyl-2-oxopentanoic acid + L-Glutamate (R02199, EC 2.6.1.42). Catalysed by branched-chain amino acid aminotransferase: C9I28_10890, C9I28_05905.
  L-3-Aminoisobutanoate <=> (S)-Methylmalonate semialdehyde. L-Alanine + (S)-Methylmalonate semialdehyde <=> Pyruvate + L-3-Aminoisobutanoate (R04187, EC 2.6.1.18). Catalysed by beta-alanine--pyruvate transaminase: C9I28_07630.
